Organism: Aquicella siphonis SGT-108, genome GCF_902459485.1 (Gammaproteobacteria); 1 of 3 orthologous groups of one pathway present.

- SrkA, Homoserine kinase (COG2334; EC 2.7.1.39): AQULUS_RS12410 (WP_148340584.1, 333 aa)
Not found in this genome: ThrB (COG0083), ThrC (COG0498)

Pathway or system: Threonine biosynthesis.
